Acylcarnitine (6Z,8Z)-hexadeca-6,8-dienedioylcarnitine (SMP0124279, PW125735)

Organism: Homo sapiens
Category: Metabolite Pathway / Metabolic

Summary
(6Z,8Z)-hexadeca-6,8-dienedioylcarnitine is an acylcarnitine. The general role of acylcarnitines is to transport acyl-groups, organic acids and fatty acids, from the cytoplasm into the mitochondria so that they can be broken down to produce energy. As part of this process, (6Z,8Z)-hexadeca-6,8-dienedioic acid is first transported into the cell via the long-chain fatty acid transport protein 1 (FATP1). Once inside the cell it undergoes a reaction to form an acyl-CoA derivative called (6Z,8Z)-hexadeca-6,8-dienedioyl-CoA. This reaction is facilitated by the long-chain fatty-acid CoA ligase 1 protein, which adds a CoA moiety to appropriate acyl groups. Many acyl-CoA groups will then further react with other zwitterionic compounds such as carnitine (to form acylcarnitines) and amino acids (to form acyl amides). The carnitine needed to form acylcarnitines inside the cell is transported into the cell by the organic cation/carnitine transporter 2. In forming an acylcarnitine derivative, (6Z,8Z)-hexadeca-6,8-dienedioyl-CoA reacts with L-carnitine to form (6Z,8Z)-hexadeca-6,8-dienedioylcarnitine. This reaction is catalyzed by carnitine O-palmitoyltransferase. This enzyme resides in the mitochondrial outer membrane. While this reaction takes place, the (6Z,8Z)-hexadeca-6,8-dienedioylcarnitine is moved into the mitochondrial intermembrane space. Following the reaction, the newly synthesized acylcarnitine is transported into the mitochondrial matrix by a mitochondrial carnitine/acylcarnitine carrier protein found in the mitochondrial inner membrane. Once in the matrix, (6Z,8Z)-hexadeca-6,8-dienedioylcarnitine can react with the carnitine O-palmitoyltransferase 2 enzyme found in the mitochondrial inner membrane to once again form (6Z,8Z)-hexadeca-6,8-dienedioyl-CoA and L-carnitine. (6Z,8Z)-hexadeca-6,8-dienedioyl-CoA then enters into the mitochondrial beta-oxidation pathway to form aceytl-CoA. Acetyl-CoA can go on to enter the TCA cycle, or it can react with L-carnitine to form L-acetylcarnitine in a reaction catalyzed by Carnitine O-acetyltransferase. This reaction can occur in both directions, and L-acetylcarnitine and CoA can react to form acetyl-CoA and L-carnitine in certain circumstances. Finally, acetyl-CoA in the cytosol can be catalyzed by acetyl-CoA carboxylase 1 to form malonyl-CoA, which inhibits the action of carnitine O-palmitoyltransferase 1, thereby preventing (6Z,8Z)-hexadeca-6,8-dienedioylcarnitine from forming and thereby preventing it from being transported into the mitochondria.

Proteins
Carnitine O-palmitoyltransferase 1, liver isoform (CPT1A, P50416); Long-chain fatty acid transport protein 1 (SLC27A1, Q6PCB7); Mitochondrial carnitine/acylcarnitine carrier protein (SLC25A20, O43772); Long-chain-fatty-acid--CoA ligase 1 (ACSL1, P33121); Acetyl-CoA carboxylase 1 (ACACA, Q13085); Malonyl-CoA decarboxylase, mitochondrial (MLYCD, O95822); Carnitine O-palmitoyltransferase 2, mitochondrial (CPT2, P23786); Carnitine O-acetyltransferase (CRAT, P43155); Transporter

Genes in the diagram
SLC22A5

Compounds and other labels in the diagram
Acetyl-CoA; Adenosine monophosphate; Adenosine triphosphate; Biotin; Carbon dioxide; Coenzyme A; Fatty Acids; L-Acetylcarnitine; L-Carnitine; Magnesium; Malonyl-CoA; Manganese; Pyrophosphate

Reactions among these elements
1. Malonyl-CoA => Acetyl-CoA + Carbon dioxide; enzyme: Malonyl-CoA decarboxylase, mitochondrial (MLYCD)
2. Acetyl-CoA + L-Carnitine <=> L-Acetylcarnitine + Coenzyme A; enzyme: Carnitine O-acetyltransferase (CRAT)
3. L-Acetylcarnitine + L-Carnitine => Acetyl-CoA + Coenzyme A; enzyme: Carnitine O-acetyltransferase (CRAT)
4. Acetyl-CoA => Malonyl-CoA; enzyme: Acetyl-CoA carboxylase 1 (ACACA)

References
PMID 1607358, PMID 8584017, PMID 14702039, PMID 12189492, PMID 7892212